A KEGG organism pathway
Organism: Enterobacter hormaechei subsp. hormaechei (Prokaryotes > Bacteria > Enterobacteria > Enterobacter)
The steps and any description are KEGG's general ones. This genome's genes are matched to them by orthology.

Reaction sequence 1
Step 1: D-Erythrose 4-phosphate <=> 4-Phospho-D-erythronate. D-Erythrose 4-phosphate + NAD+ + H2O <=> 4-Phospho-D-erythronate + NADH + H+ (R01825, EC 1.2.1.72). Catalysed by D-erythrose 4-phosphate dehydrogenase: gapA (LI64_17510).
Step 2: 4-Phospho-D-erythronate <=> 2-Oxo-3-hydroxy-4-phosphobutanoate. 4-Phospho-D-erythronate + NAD+ <=> 2-Oxo-3-hydroxy-4-phosphobutanoate + NADH + H+ (R04210, EC 1.1.1.290). Catalysed by erythronate-4-phosphate dehydrogenase: LI64_14975.
Step 3: 2-Oxo-3-hydroxy-4-phosphobutanoate <=> O-Phospho-4-hydroxy-L-threonine. O-Phospho-4-hydroxy-L-threonine + 2-Oxoglutarate <=> 2-Oxo-3-hydroxy-4-phosphobutanoate + L-Glutamate (R05085, EC 2.6.1.52). Catalysed by phosphoserine aminotransferase: LI64_07810.
Step 4: O-Phospho-4-hydroxy-L-threonine => 2-Amino-3-oxo-4-phosphonooxybutyrate. O-Phospho-4-hydroxy-L-threonine + NAD+ <=> 2-Amino-3-oxo-4-phosphonooxybutyrate + NADH + H+ (R05681, EC 1.1.1.262). Catalysed by 4-hydroxythreonine-4-phosphate dehydrogenase: pdxA (LI64_03565).
Step 5: 2-Amino-3-oxo-4-phosphonooxybutyrate => 3-Amino-2-oxopropyl phosphate. 2-Amino-3-oxo-4-phosphonooxybutyrate <=> 3-Amino-2-oxopropyl phosphate + CO2 (R07406, EC 1.1.1.262). Catalysed by 4-hydroxythreonine-4-phosphate dehydrogenase: pdxA.
Step 6: 3-Amino-2-oxopropyl phosphate => Pyridoxine phosphate. 3-Amino-2-oxopropyl phosphate + 1-Deoxy-D-xylulose 5-phosphate <=> Pyridoxine phosphate + Orthophosphate + 2 H2O (R05838, EC 2.6.99.2). Catalysed by pyridoxine 5-phosphate synthase: LI64_15885.
Step 7: Pyridoxine phosphate => Pyridoxal phosphate. Pyridoxine phosphate + Oxygen <=> Hydrogen peroxide + Pyridoxal phosphate (R00278, EC 1.4.3.5). Catalysed by pyridoxamine 5'-phosphate oxidase: LI64_09690.

Further reactions
  O-Phospho-4-hydroxy-L-threonine => 4-Hydroxy-L-threonine. O-Phospho-4-hydroxy-L-threonine + H2O <=> 4-Hydroxy-L-threonine + Orthophosphate (R05086, EC 4.2.3.1). Catalysed by threonine synthase: LI64_03375.
  Pyridoxine <=> Pyridoxal. Pyridoxine + NADP+ <=> Pyridoxal + NADPH + H+ (R01708, EC 1.1.1.65). Catalysed by pyridoxine 4-dehydrogenase: LI64_09935.
  Pyridoxal => Pyridoxal phosphate. ATP + Pyridoxal <=> ADP + Pyridoxal phosphate (R00174, EC 2.7.1.35). Catalysed by pyridoxine kinase: LI64_09700, pdxK (LI64_15240).
  Pyridoxal phosphate => Pyridoxal. Pyridoxal phosphate + H2O <=> Pyridoxal + Orthophosphate (R00173, EC 3.1.3.74). Catalysed by pyridoxal phosphatase: LI64_06955; sugar-phosphatase / pyridoxal phosphatase: LI64_01075.
  Pyridoxine <=> Pyridoxal. Pyridoxine + Oxygen <=> Pyridoxal + Hydrogen peroxide (R01711, EC 1.4.3.5). Catalysed by pyridoxamine 5'-phosphate oxidase: LI64_09690.
  Pyridoxine => Pyridoxine phosphate. ATP + Pyridoxine <=> ADP + Pyridoxine phosphate (R01909, EC 2.7.1.35). Catalysed by pyridoxine kinase: LI64_09700, pdxK.
  Pyridoxine phosphate => Pyridoxine. Pyridoxine + Orthophosphate <=> Pyridoxine phosphate + H2O (R01911, EC 3.1.3.74). Catalysed by sugar-phosphatase / pyridoxal phosphatase: LI64_01075.
  Pyridoxamine phosphate => Pyridoxal phosphate. Pyridoxamine phosphate + H2O + Oxygen <=> Pyridoxal phosphate + Ammonia + Hydrogen peroxide (R00277, EC 1.4.3.5). Catalysed by pyridoxamine 5'-phosphate oxidase: LI64_09690.
  Pyridoxamine <=> Pyridoxal. Pyridoxamine + H2O + Oxygen <=> Pyridoxal + Ammonia + Hydrogen peroxide (R01710, EC 1.4.3.5). Catalysed by pyridoxamine 5'-phosphate oxidase: LI64_09690.
  Pyridoxamine => Pyridoxamine phosphate. ATP + Pyridoxamine <=> ADP + Pyridoxamine phosphate (R02493, EC 2.7.1.35). Catalysed by pyridoxine kinase: LI64_09700, pdxK.

Compounds on the reference map, across all species
Pyridoxal phosphate; L-Glutamine; D-Ribose 5-phosphate; D-Glyceraldehyde 3-phosphate; Succinate semialdehyde; Pyridoxal; Glycolaldehyde; D-Erythrose 4-phosphate; Pyridoxine; Pyridoxamine; Pyridoxine phosphate; Pyridoxamine phosphate; 4-Pyridoxate; 4-Pyridoxolactone; 2-(Acetamidomethylene)succinate; 3-Hydroxy-2-methylpyridine-5-carboxylate; 4-Phospho-D-erythronate; 2-(Hydroxymethyl)-4-oxobutanoate; 3-Hydroxy-2-methylpyridine-4,5-dicarboxylate; 2-(Hydroxymethyl)-3-(acetamidomethylene)succinate; 3-Hydroxy-4-hydroxymethyl-2-methylpyridine-5-carboxylate; 2-Methyl-3-hydroxy-5-formylpyridine-4-carboxylate; Isopyridoxal; 5-Pyridoxolactone; 2-Oxo-3-hydroxy-4-phosphobutanoate; O-Phospho-4-hydroxy-L-threonine; 4-Hydroxy-L-threonine; 2-Amino-3-oxo-4-phosphonooxybutyrate; 3-Amino-2-oxopropyl phosphate

This pathway is Vitamin B6 metabolism - Enterobacter hormaechei subsp. hormaechei.
KEGG pathway eclz00750
Class: Metabolism > Metabolism of cofactors and vitamins

Modules complete in this genome
  Pyridoxal phosphate biosynthesis, erythrose-4P => pyridoxal-P (M00124)

Related pathways
  Glycolysis / Gluconeogenesis; Pentose phosphate pathway; Glyoxylate and dicarboxylate metabolism; Butanoate metabolism; Thiamine metabolism
